EMBL GEMs Geodermatophilus nigrescens DSM 45408: Other Amino Acid Metabolism
Organism: Geodermatophilus nigrescens DSM 45408
3 reactions and 4 genes.
The model file names no subsystems; reactions are grouped by the subsystem or pathway that their identifiers have in BiGG, VMH, KEGG or MetaCyc, so a group may be only a fragment of its pathway.

1. Amidase (AMID4), EC 3.5.1.4
   H2O + Acetamide → Acetate + Ammonium  (cytosol)
   Genes: WP_073419118.1

2. Choline dehydrogenase (CHOLD), EC 1.1.1.1
   Choline + NAD+ → Betaine aldehyde + H+ + NADH  (cytosol)
   Genes: WP_073420522.1 or WP_073420729.1

3. D amino acid oxidase (DALAOX), EC 1.4.3.3
   D-Alanine + H2O + O2 → Hydrogen peroxide + Ammonium + Pyruvate  (cytosol)
   Genes: WP_073419339.1

Genes: WP_073419118.1, WP_073420522.1, WP_073420729.1, WP_073419339.1